MapMan bin: 50 > 1 > 14
Species: Solanum tuberosum
Database: MapMan bin assignment (Mercator4 v7, UniTato)
Identifier: 50.1.14
Parent bin: Enzyme classification > EC_1 oxidoreductases

Genes assigned to this bin (3):
- Soltu.DM.01G022650
- Soltu.DM.03G010200
- Soltu.DM.11G020830
